Path2Models BMID000000141975: Riboflavin metabolism
Organism: Pseudogulbenkiania sp. (strain NH8B)
10 reactions and 9 genes.
The model assigns no subsystems; reactions are grouped by the KEGG pathway of their KEGG reaction, so a group may be only a fragment of its pathway. Arrows are two-way because the pipeline did not curate directions.

reaction | equation | compartment | EC | gene rule | PMID
ATP:FMN adenylyltransferase | H(+) + ATP + flavin mononucleotide <=> diphosphate(3-) + FAD | intracellular | 2.7.7.2 | NH8B_0820 | -
GTP 7,8-8,9-dihydrolase (diphosphate-forming) | 3 H2O + GTP <=> 2 H(+) + diphosphate(3-) + formate + 2,5-diamino-4-hydroxy-6-(5-phosphonatoribosylamino)pyrimidine(3-) | intracellular | 3.5.4.25 | NH8B_2386 or NH8B_3087 | -
2,5-Diamino-6-hydroxy-4-(5-phosphoribosylamino)-pyrimidine 2-aminohydrolase | H(+) + H2O + 2,5-diamino-4-hydroxy-6-(5-phosphonatoribosylamino)pyrimidine(3-) <=> NH4(+) + 5-amino-6-(5-phospho-D-ribosylamino)uracil | intracellular | 3.5.4.26 | NH8B_1100 | -
5-amino-6-(5-phosphoribitylamino)uracil:NADP+ 1'-oxidoreductase | H(+) + 5-amino-6-(5-phospho-D-ribosylamino)uracil + NADPH <=> 5-amino-6-(5-phospho-D-ribitylamino)uracil + NADP(+) | intracellular | 1.1.1.193 | NH8B_1100 | -
D-ribulose 5-phosphate formate-lyase (L-3,4-dihydroxybutan-2-one 4-phosphate-forming) | H(+) + 1-deoxy-L-glycero-tetrulose 4-phosphate + formate <=> D-ribulose 5-phosphate(2-) | intracellular | 4.1.99.12 | NH8B_0322 or NH8B_2386 | -
ATP:riboflavin 5'-phosphotransferase | H(+) + flavin mononucleotide + ADP <=> riboflavin + ATP | intracellular | 2.7.1.26 | NH8B_0820 | -
6,7-Dimethyl-8-(1-D-ribityl)lumazine:6,7-dimethyl-8-(1-D-ribityl)lumazine 2,3-butanediyltransferase | H(+) + riboflavin + 5-amino-6-(D-ribitylamino)uracil <=> H(+) + 2 6,7-dimethyl-8-(1-D-ribityl)lumazine | intracellular | 2.5.1.9 | NH8B_2387 | -
5-amino-6-(D-ribitylamino)uracil butanedionetransferase | H(+) + 6,7-dimethyl-8-(1-D-ribityl)lumazine + 2 H2O + phosphate <=> H(+) + 1-deoxy-L-glycero-tetrulose 4-phosphate + 5-amino-6-(D-ribitylamino)uracil | intracellular | 2.5.1.78, 2.5.1.9 | NH8B_2385 | -
CTP:riboflavin 5'-phosphotransferase | H(+) + CDP + flavin mononucleotide <=> riboflavin + CTP(3-) | intracellular | 2.7.1.161 | NH8B_0820 | -
R09083 | 5,6-dimethylbenzimidazole + H2O + D-erythrose 4-phosphate(2-) <=> FMNH2 + dioxygen | intracellular | 1.14.99.40 | NH8B_1828 or NH8B_2700 | -

Genes: NH8B_0322, NH8B_2386, NH8B_0820, NH8B_3087, NH8B_1100, NH8B_2385, NH8B_2387, NH8B_1828, NH8B_2700